Protein modification > phosphorylation > protein kinase (NAK)
Zostera marina, MapMan bin assignment (PLAZA 5.0)

Identifier: 18.4.13
Parent bin: Protein modification > phosphorylation

Genes assigned to this bin (3):
- Zosma03g04050
- Zosma03g07510
- Zosma03g28970
